Organism: Bradyrhizobium centrolobii. Proteins placed by automatic annotation (unreviewed entries).

Member: glucose-1-phosphate adenylyltransferase (EC 2.7.7.27). Genes: glgC (AYJ54_23110, A0A176YGA0)
  alpha-D-glucose 1-phosphate + ATP + H(+) = ADP-alpha-D-glucose + diphosphate [RHEA:12120]
Member: starch synthase (EC 2.4.1.21). Genes: glgA (AYJ54_03545, A0A176YF70), glgA (AYJ54_23115, A0A176YGZ2)
  [(1->4)-alpha-D-glucosyl](n) + ADP-alpha-D-glucose = [(1->4)-alpha-D-glucosyl](n+1) + ADP + H(+) [RHEA:18189]
Other members. Genes: glgB (AYJ54_44530, A0A176Z0N2)

Pathway: glycogen biosynthesis (glycan biosynthesis) in Bradyrhizobium centrolobii.
